One subsystem of EMBL GEMs Peanut witches broom phytoplasma NTU2011, a genome-scale metabolic model of Peanut witches broom phytoplasma NTU2011: 36 reactions and 13 genes.
The model file names no subsystems; reactions are grouped by the subsystem or pathway that their identifiers have in BiGG, VMH, KEGG or MetaCyc, so a group may be only a fragment of its pathway.

1. 3  UMP transport in via proton symport
   3'-UMP [extracellular space] + H+ [extracellular space] ⇌ H+ [cytosol] + 3'-UMP [cytosol]

2. Adenosine transport in via proton symport
   Adenosine [extracellular space] + H+ [extracellular space] → Adenosine [cytosol] + H+ [cytosol]

3. L asparagine reversible transport via proton symport
   L-Asparagine [extracellular space] + H+ [extracellular space] ⇌ L-Asparagine [cytosol] + H+ [cytosol]

4. L aspartate reversible transport via proton symport
   L-Aspartate [extracellular space] + H+ [extracellular space] ⇌ L-Aspartate [cytosol] + H+ [cytosol]

5. Calcium efflux  via ABC system, EC 3.6.3, 3.6.3.8
   ATP [cytosol] + Calcium [cytosol] + H2O [cytosol] → ADP [cytosol] + H+ [cytosol] + Phosphate [cytosol] + Calcium [extracellular space]
   Genes: WP_004995423.1

6. Cadmium transport out via ABC system, EC 3.6.3.46
   ATP [cytosol] + Cadmium [cytosol] + H2O [cytosol] → ADP [cytosol] + H+ [cytosol] + Phosphate [cytosol] + Cadmium [extracellular space]
   Genes: WP_036690965.1

7. Citrate transport in via Zn complex
   Citrate [extracellular space] + H+ [extracellular space] + Zinc [extracellular space] → Citrate [cytosol] + H+ [cytosol] + Zinc [cytosol]

8. Chloride transport via proton antiport (2:1) (periplasm)
   H+ [cytosol] + 2 Chloride [extracellular space] ⇌ 2 Chloride [cytosol] + H+ [extracellular space]

9. COAt
   CoA [extracellular space] ⇌ CoA [cytosol]

10. Copper transport via ABC system, EC 3.6.3.4
   ATP [cytosol] + H2O [cytosol] + Cu2+ [extracellular space] → ADP [cytosol] + Cu2+ [cytosol] + H+ [cytosol] + Phosphate [cytosol]

11. Dodecanoate transport via proton symport
   Dodecanoate (n-C12:0) [periplasm] + H+ [periplasm] → Dodecanoate (n-C12:0) [cytosol] + H+ [cytosol]

12. Iron (II) transport via ABC system
   ATP [cytosol] + H2O [cytosol] + Fe2+ [extracellular space] → ADP [cytosol] + Fe2+ [cytosol] + H+ [cytosol] + Phosphate [cytosol]

13. Folate transport via proton simport
   H+ [extracellular space] + Folate [extracellular space] ⇌ H+ [cytosol] + Folate [cytosol]

14. D-fructose transport via PEP:Pyr PTS
   Phosphoenolpyruvate [cytosol] + D-Fructose [extracellular space] → D-Fructose 1-phosphate [cytosol] + Pyruvate [cytosol]

15. L-glutamine transport via ABC system, EC 3.6.3.21
   ATP [cytosol] + H2O [cytosol] + L-Glutamine [extracellular space] → ADP [cytosol] + L-Glutamine [cytosol] + H+ [cytosol] + Phosphate [cytosol]

16. L-glutamate transport via ABC system, EC 3.6.3.21
   ATP [cytosol] + H2O [cytosol] + L-Glutamate [extracellular space] → ADP [cytosol] + L-Glutamate [cytosol] + H+ [cytosol] + Phosphate [cytosol]
   Genes: WP_004994991.1 and WP_004994993.1

17. GMP transport inout via proton symport
   GMP [extracellular space] + H+ [extracellular space] ⇌ GMP [cytosol] + H+ [cytosol]

18. Hexadecanoate transport via proton symport
   H+ [periplasm] + Hexadecanoate (n-C16:0) [periplasm] → H+ [cytosol] + Hexadecanoate (n-C16:0) [cytosol]

19. L-histidine transport via ABC system, EC 3.6.3.21
   ATP [cytosol] + H2O [cytosol] + L-Histidine [extracellular space] → ADP [cytosol] + H+ [cytosol] + L-Histidine [cytosol] + Phosphate [cytosol]

20. L-isoleucine transport via ABC system
   ATP [cytosol] + H2O [cytosol] + L-Isoleucine [extracellular space] → ADP [cytosol] + H+ [cytosol] + L-Isoleucine [cytosol] + Phosphate [cytosol]

21. L leucine reversible transport via proton symport
   H+ [extracellular space] + L-Leucine [extracellular space] ⇌ H+ [cytosol] + L-Leucine [cytosol]

22. L malate reversible transport via proton symport
   H+ [extracellular space] + L-Malate [extracellular space] ⇌ H+ [cytosol] + L-Malate [cytosol]
   Genes: WP_004995298.1

23. Namalate symporter
   L-Malate [extracellular space] + Sodium [extracellular space] → L-Malate [cytosol] + Sodium [cytosol]
   Genes: WP_004994873.1

24. Magnesium transport via ABC system, EC 3.6.3.2
   ATP [cytosol] + H2O [cytosol] + Magnesium [extracellular space] → ADP [cytosol] + H+ [cytosol] + Magnesium [cytosol] + Phosphate [cytosol]

25. Manganese transport via ABC system, EC 3.6.3.35
   ATP [cytosol] + H2O [cytosol] + Mn2+ [extracellular space] → ADP [cytosol] + H+ [cytosol] + Mn2+ [cytosol] + Phosphate [cytosol]
   Genes: WP_004995253.1 and WP_004995255.1 and WP_004995256.1 and WP_004995258.1

26. Octadecanoate transport via proton symport
   H+ [periplasm] + Octadecanoate (n-C18:0) [periplasm] → H+ [cytosol] + Octadecanoate (n-C18:0) [cytosol]

27. Octadecenoate transport via proton symport
   H+ [periplasm] + Octadecenoate (n-C18:1) [periplasm] → H+ [cytosol] + Octadecenoate (n-C18:1) [cytosol]

28. L phenylalanine reversible transport via proton symport
   H+ [extracellular space] + L-Phenylalanine [extracellular space] ⇌ H+ [cytosol] + L-Phenylalanine [cytosol]

29. L-proline transport via ABC system
   ATP [cytosol] + H2O [cytosol] + L-Proline [extracellular space] → ADP [cytosol] + H+ [cytosol] + Phosphate [cytosol] + L-Proline [cytosol]

30. Riboflavin transport in via proton symport
   H+ [extracellular space] + Riboflavin [extracellular space] → H+ [cytosol] + Riboflavin [cytosol]

31. Thymidine transport in via proton symport
   H+ [extracellular space] + Thymidine [extracellular space] → H+ [cytosol] + Thymidine [cytosol]

32. L tryptophan reversible transport via proton symport
   H+ [extracellular space] + L-Tryptophan [extracellular space] ⇌ H+ [cytosol] + L-Tryptophan [cytosol]

33. Tetradecanoate transport via proton symport
   H+ [periplasm] + Tetradecanoate (n-C14:0) [periplasm] → H+ [cytosol] + Tetradecanoate (n-C14:0) [cytosol]

34. L-valine transport via ABC system
   ATP [cytosol] + H2O [cytosol] + L-Valine [extracellular space] → ADP [cytosol] + H+ [cytosol] + Phosphate [cytosol] + L-Valine [cytosol]

35. Cobalt transport via ABC system
   ATP [cytosol] + H2O [cytosol] + Co2+ [extracellular space] → ADP [cytosol] + Co2+ [cytosol] + H+ [cytosol] + Phosphate [cytosol]
   Genes: WP_004995568.1 and WP_004995569.1 and WP_082396473.1

36. Cobalt (Co+2) transport via diffusion (extracellular to cytoplasm)
   Co2+ [cytosol] ⇌ Co2+ [extracellular space]

Genes: WP_004995423.1, WP_036690965.1, WP_004995568.1, WP_004995569.1, WP_082396473.1, WP_004994991.1, WP_004994993.1, WP_004995298.1, WP_004994873.1, WP_004995253.1, WP_004995255.1, WP_004995256.1, WP_004995258.1

Subsystem: Transport